Pathway: Various types of N-glycan biosynthesis - Heterobasidion irregulare
KEGG pathway hir00513
Organism: Heterobasidion irregulare (Eukaryotes > Fungi > Basidiomycetes > Agaricomycetes)
Projected from a reference pathway through KEGG orthologs, so not all of it need apply to this organism.
Only part of this genome's gene assignments is listed here.
Class: Metabolism > Glycan biosynthesis and metabolism

## Reactions
  (Glc)3 (GlcNAc)2 (Man)9 (PP-Dol)1 + Protein asparagine => Dolichyl diphosphate + (Glc)3 (GlcNAc)2 (Man)9 (Asn)1. Protein asparagine + G00008 <=> Dolichyl diphosphate + G00009 (R05976, EC 2.4.99.18). Catalysed by dolichyl-diphosphooligosaccharide---protein glycosyltransferase: HETIRDRAFT_64075; dolichyl-diphosphooligosaccharide---protein glycosyltransferase subunit DAD1/OST2: HETIRDRAFT_433301; dolichyl-diphosphooligosaccharide---protein glycosyltransferase subunit DDOST/WBP1: HETIRDRAFT_443433, HETIRDRAFT_457281.
  (GlcNAc)2 (Man)9 (Asn)1 => (GlcNAc)2 (Man)8 (Asn)1. H2O + G00011 <=> D-Mannose + G10694 (R06722, EC 3.2.1.209). Catalysed by endoplasmic reticulum Man9GlcNAc2 1,2-alpha-mannosidase: HETIRDRAFT_30389, HETIRDRAFT_64121.
  (GlcNAc)2 (Man)8 (Asn)1 => (GlcNAc)2 (Man)5 (Asn)1. G10694 + 3 H2O <=> G00012 + 3 D-Mannose (R12479, EC 3.2.1.113). Catalysed by mannosyl-oligosaccharide alpha-1,2-mannosidase: HETIRDRAFT_39061, HETIRDRAFT_445737, HETIRDRAFT_67199.
  UDP-N-acetyl-D-glucosamine + N-Acetyl-D-glucosaminyldiphosphodolichol <=> UDP + N,N'-Chitobiosyldiphosphodolichol (R05970, EC 2.4.1.141). Catalysed by beta-1,4-N-acetylglucosaminyltransferase: HETIRDRAFT_43339; beta-1,4-N-acetylglucosaminyltransferase: HETIRDRAFT_45766.
  GDP-D-mannose + N,N'-Chitobiosyldiphosphodolichol <=> GDP + G00003 (R05972, EC 2.4.1.142). Catalysed by beta-1,4-mannosyltransferase: HETIRDRAFT_31631.
  GDP-D-mannose + G00003 <=> GDP + G00004 (R05973, EC 2.4.1.132). Catalysed by alpha-1,3/alpha-1,6-mannosyltransferase: HETIRDRAFT_146079.
  G00005 + GDP-D-mannose <=> G10526 + GDP (R06127, EC 2.4.1.131). Catalysed by alpha-1,2-mannosyltransferase: HETIRDRAFT_61247.
  G10526 + GDP-D-mannose <=> G00006 + GDP (R06128, EC 2.4.1.131). Catalysed by alpha-1,2-mannosyltransferase: HETIRDRAFT_61247.
  GDP-D-mannose + G00004 <=> GDP + G00005 (R06238, EC 2.4.1.257). Catalysed by alpha-1,3/alpha-1,6-mannosyltransferase: HETIRDRAFT_146079.
  Dolichyl phosphate D-mannose + G00006 <=> Dolichyl phosphate + G10595 (R06258, EC 2.4.1.258). Catalysed by alpha-1,3-mannosyltransferase: HETIRDRAFT_60319.
  Dolichyl phosphate D-mannose + G10596 <=> Dolichyl phosphate + G10597 (R06260, EC 2.4.1.260). Catalysed by alpha-1,6-mannosyltransferase: HETIRDRAFT_165790.
  Dolichyl phosphate D-mannose + G10597 <=> Dolichyl phosphate + G00007 (R06261, EC 2.4.1.261). Catalysed by alpha-1,2-mannosyltransferase: HETIRDRAFT_30460.

## Interactions and regulation (reference wiring, genes placed by orthology)
  Key: -> activation, -| inhibition, => induced expression, =| repressed expression, --- binding, -+- dissociation, ..> indirect effect, -/- lost interaction, ... state change.
  HETIRDRAFT_30389 [MAN1B]/HETIRDRAFT_64121 [MAN1B] is linked to HETIRDRAFT_39061 [MAN1A_C]/HETIRDRAFT_445737 [MAN1A_C]/HETIRDRAFT_67199 [MAN1A_C] (relation type not given)

## Other genes on the map
  HETIRDRAFT_151266: glycoside hydrolase family 20 protein [K12373; EC 3.2.1.52]
  HETIRDRAFT_306181: glycoside hydrolase family 20 protein [K12373; EC 3.2.1.52]
  HETIRDRAFT_33073: glycoside hydrolase family 20 protein [K12373; EC 3.2.1.52]
  HETIRDRAFT_61259: glycoside hydrolase family 20 protein [K12373; EC 3.2.1.52]

## Modules complete in this genome
  N-glycosylation by oligosaccharyltransferase (M00072)
